Valine, leucine and isoleucine degradation - Cyclopterus lumpus (lumpfish)
KEGG pathway clum00280
Organism: Cyclopterus lumpus (lumpfish) (Eukaryotes > Animals > Fishes > other Teleostei)
Genes are placed on KEGG's reference pathway by orthology. The organism may not use every step.
Class: Metabolism > Amino acid metabolism

## Leucine degradation, leucine => acetoacetate + acetyl-CoA (module M00036, complete in this genome)
1) L-Leucine <=> 4-Methyl-2-oxopentanoate. L-Leucine + 2-Oxoglutarate <=> 4-Methyl-2-oxopentanoate + L-Glutamate (R01090, EC 2.6.1.42). Catalysed by branched-chain amino acid aminotransferase: bcat1 (117725948), bcat2 (117735257).
2) 4-Methyl-2-oxopentanoate + Enzyme N6-(lipoyl)lysine => [Dihydrolipoyllysine-residue (2-methylpropanoyl)transferase] S-(3-methylbutanoyl)dihydrolipoyllysine. 4-Methyl-2-oxopentanoate + Thiamin diphosphate <=> 3-Methyl-1-hydroxybutyl-ThPP + CO2 (R07601, EC 1.2.4.4). Catalysed by 2-oxoisovalerate dehydrogenase E1 component subunit alpha: bckdha (117741328); 2-oxoisovalerate dehydrogenase E1 component subunit beta: bckdhb (117728027). Then: 3-Methyl-1-hydroxybutyl-ThPP + Enzyme N6-(lipoyl)lysine <=> [Dihydrolipoyllysine-residue (2-methylpropanoyl)transferase] S-(3-methylbutanoyl)dihydrolipoyllysine + Thiamin diphosphate (R07602, EC 1.2.4.4). Catalysed by 2-oxoisovalerate dehydrogenase E1 component subunit alpha: bckdha; 2-oxoisovalerate dehydrogenase E1 component subunit beta: bckdhb.
3) [Dihydrolipoyllysine-residue (2-methylpropanoyl)transferase] S-(3-methylbutanoyl)dihydrolipoyllysine => 3-Methylbutanoyl-CoA + Enzyme N6-(dihydrolipoyl)lysine. 3-Methylbutanoyl-CoA + Enzyme N6-(dihydrolipoyl)lysine <=> CoA + [Dihydrolipoyllysine-residue (2-methylpropanoyl)transferase] S-(3-methylbutanoyl)dihydrolipoyllysine (R04097, EC 2.3.1.168). Catalysed by 2-oxoisovalerate dehydrogenase E2 component (dihydrolipoyl transacylase): dbt (117729824).
4) Enzyme N6-(dihydrolipoyl)lysine => Enzyme N6-(lipoyl)lysine. Enzyme N6-(dihydrolipoyl)lysine + NAD+ <=> Enzyme N6-(lipoyl)lysine + NADH + H+ (R07618, EC 1.8.1.4). Catalysed by dihydrolipoyl dehydrogenase: dldh (117732613).
5) From the product of step 3: 3-Methylbutanoyl-CoA => 3-Methylcrotonyl-CoA. 3-Methylbutanoyl-CoA + FAD <=> 3-Methylcrotonyl-CoA + FADH2 (R04095, EC 1.3.8.4). Catalysed by isovaleryl-CoA dehydrogenase: ivd (117751155).
6) 3-Methylcrotonyl-CoA => 3-Methylglutaconyl-CoA. ATP + 3-Methylcrotonyl-CoA + HCO3- <=> ADP + Orthophosphate + 3-Methylglutaconyl-CoA (R04138, EC 6.4.1.4). Catalysed by 3-methylcrotonyl-CoA carboxylase alpha subunit: mccc1 (117729913); 3-methylcrotonyl-CoA carboxylase beta subunit: si:ch211-198n5.11 (117730023), mccc2 (117736682).
7) 3-Methylglutaconyl-CoA <=> (S)-3-Hydroxy-3-methylglutaryl-CoA. (S)-3-Hydroxy-3-methylglutaryl-CoA <=> 3-Methylglutaconyl-CoA + H2O (R02085, EC 4.2.1.18). Catalysed by methylglutaconyl-CoA hydratase: auh (117740830).
8) (S)-3-Hydroxy-3-methylglutaryl-CoA => Acetoacetate. (S)-3-Hydroxy-3-methylglutaryl-CoA <=> Acetyl-CoA + Acetoacetate (R01360, EC 4.1.3.4). Catalysed by hydroxymethylglutaryl-CoA lyase: hmgcl (117725445), hmgcll1 (117744187).

## Propanoyl-CoA metabolism, propanoyl-CoA => succinyl-CoA (module M00741, complete in this genome)
1) Propanoyl-CoA => (S)-Methylmalonyl-CoA. ATP + Propanoyl-CoA + HCO3- <=> ADP + Orthophosphate + (S)-Methylmalonyl-CoA (R01859, EC 6.4.1.3). Catalysed by propionyl-CoA carboxylase alpha subunit: pcca (117743672); propionyl-CoA carboxylase beta subunit: pccb (117751111).
2) (S)-Methylmalonyl-CoA <=> (R)-Methylmalonyl-CoA. (R)-Methylmalonyl-CoA <=> (S)-Methylmalonyl-CoA (R02765, EC 5.1.99.1). Catalysed by methylmalonyl-CoA/ethylmalonyl-CoA epimerase: mcee (117727408).
3) (R)-Methylmalonyl-CoA <=> Succinyl-CoA (R00833, EC 5.4.99.2). Catalysed by methylmalonyl-CoA mutase: mut (117727563).

## Further reactions
* 3-Methyl-2-oxobutanoic acid + Thiamin diphosphate => 2-Methyl-1-hydroxypropyl-ThPP. 3-Methyl-2-oxobutanoic acid + Thiamin diphosphate <=> 2-Methyl-1-hydroxypropyl-ThPP + CO2 (R07599, EC 1.2.4.4). Catalysed by 2-oxoisovalerate dehydrogenase E1 component subunit alpha: bckdha; 2-oxoisovalerate dehydrogenase E1 component subunit beta: bckdhb.
* 2-Methyl-1-hydroxypropyl-ThPP + Enzyme N6-(lipoyl)lysine <=> [Dihydrolipoyllysine-residue (2-methylpropanoyl)transferase] S-(2-methylpropanoyl)dihydrolipoyllysine + Thiamin diphosphate (R07600, EC 1.2.4.4). Catalysed by 2-oxoisovalerate dehydrogenase E1 component subunit alpha: bckdha; 2-oxoisovalerate dehydrogenase E1 component subunit beta: bckdhb.
* (S)-3-Methyl-2-oxopentanoic acid + Thiamin diphosphate => 2-Methyl-1-hydroxybutyl-ThPP. (S)-3-Methyl-2-oxopentanoic acid + Thiamin diphosphate <=> 2-Methyl-1-hydroxybutyl-ThPP + CO2 (R07603, EC 1.2.4.4). Catalysed by 2-oxoisovalerate dehydrogenase E1 component subunit alpha: bckdha; 2-oxoisovalerate dehydrogenase E1 component subunit beta: bckdhb.
* Enzyme N6-(lipoyl)lysine + 2-Methyl-1-hydroxybutyl-ThPP => [Dihydrolipoyllysine-residue (2-methylpropanoyl)transferase] S-(2-methylbutanoyl)dihydrolipoyllysine + Thiamin diphosphate. 2-Methyl-1-hydroxybutyl-ThPP + Enzyme N6-(lipoyl)lysine <=> [Dihydrolipoyllysine-residue (2-methylpropanoyl)transferase] S-(2-methylbutanoyl)dihydrolipoyllysine + Thiamin diphosphate (R07604, EC 1.2.4.4). Catalysed by 2-oxoisovalerate dehydrogenase E1 component subunit alpha: bckdha; 2-oxoisovalerate dehydrogenase E1 component subunit beta: bckdhb.
* [Dihydrolipoyllysine-residue (2-methylpropanoyl)transferase] S-(2-methylbutanoyl)dihydrolipoyllysine => (S)-2-Methylbutanoyl-CoA + Enzyme N6-(dihydrolipoyl)lysine. (S)-2-Methylbutanoyl-CoA + Enzyme N6-(dihydrolipoyl)lysine <=> CoA + [Dihydrolipoyllysine-residue (2-methylpropanoyl)transferase] S-(2-methylbutanoyl)dihydrolipoyllysine (R03174, EC 2.3.1.168). Catalysed by 2-oxoisovalerate dehydrogenase E2 component (dihydrolipoyl transacylase): dbt.
* (S)-2-Methylbutanoyl-CoA => 2-Methylbut-2-enoyl-CoA. (S)-2-Methylbutanoyl-CoA + Acceptor <=> 2-Methylbut-2-enoyl-CoA + Reduced acceptor (R03172, EC 1.3.8.1, 1.3.8.5). Catalysed by butyryl-CoA dehydrogenase: acads (117740888); short-chain 2-methylacyl-CoA dehydrogenase: acadsb (117749241).
* 2-Methylbut-2-enoyl-CoA => (2S,3S)-3-Hydroxy-2-methylbutanoyl-CoA. (2S,3S)-3-Hydroxy-2-methylbutanoyl-CoA <=> 2-Methylbut-2-enoyl-CoA + H2O (R04204, EC 4.2.1.17). Catalysed by enoyl-CoA hydratase: echs1 (117744474); enoyl-CoA hydratase / 3-hydroxyacyl-CoA dehydrogenase / 3,2-trans-enoyl-CoA isomerase: ehhadh (117750890); enoyl-CoA hydratase / long-chain 3-hydroxyacyl-CoA dehydrogenase: hadhab (117725333).
* (2S,3S)-3-Hydroxy-2-methylbutanoyl-CoA <=> 2-Methylacetoacetyl-CoA. (2S,3S)-3-Hydroxy-2-methylbutanoyl-CoA + NAD+ <=> 2-Methylacetoacetyl-CoA + NADH + H+ (R04203, EC 1.1.1.178, 1.1.1.35). Catalysed by 3-hydroxyacyl-CoA dehydrogenase: hadh (117738915); enoyl-CoA hydratase / 3-hydroxyacyl-CoA dehydrogenase / 3,2-trans-enoyl-CoA isomerase: ehhadh; 3-hydroxyacyl-CoA dehydrogenase / 3-hydroxy-2-methylbutyryl-CoA dehydrogenase: hsd17b10 (117733173), 117733856.
* 2-Methylacetoacetyl-CoA => Propanoyl-CoA + Acetyl-CoA. Propanoyl-CoA + Acetyl-CoA <=> CoA + 2-Methylacetoacetyl-CoA (R00927, EC 2.3.1.16). Catalysed by acetyl-CoA acyltransferase 2: acaa2 (117736793); acetyl-CoA acyltransferase: hadhb (117727686); acetyl-CoA acyltransferase 1: acaa1 (117732905).
* Acetyl-CoA <=> Acetoacetyl-CoA. 2 Acetyl-CoA <=> CoA + Acetoacetyl-CoA (R00238, EC 2.3.1.16, 2.3.1.9). Catalysed by acetyl-CoA C-acetyltransferase: acat2 (117727256), acat1 (117742326); acetyl-CoA acyltransferase 2: acaa2; acetyl-CoA acyltransferase: hadhb; acetyl-CoA acyltransferase 1: acaa1.
* Acetyl-CoA + Acetoacetyl-CoA => (S)-3-Hydroxy-3-methylglutaryl-CoA. (S)-3-Hydroxy-3-methylglutaryl-CoA + CoA <=> Acetyl-CoA + H2O + Acetoacetyl-CoA (R01978, EC 2.3.3.10). Catalysed by hydroxymethylglutaryl-CoA synthase: hmgcs1 (117740371).
* [Dihydrolipoyllysine-residue (2-methylpropanoyl)transferase] S-(2-methylpropanoyl)dihydrolipoyllysine => 2-Methylpropanoyl-CoA + Enzyme N6-(dihydrolipoyl)lysine. 2-Methylpropanoyl-CoA + Enzyme N6-(dihydrolipoyl)lysine <=> CoA + [Dihydrolipoyllysine-residue (2-methylpropanoyl)transferase] S-(2-methylpropanoyl)dihydrolipoyllysine (R02662, EC 2.3.1.168). Catalysed by 2-oxoisovalerate dehydrogenase E2 component (dihydrolipoyl transacylase): dbt.
* 2-Methylpropanoyl-CoA => 2-Methylprop-2-enoyl-CoA. 2-Methylpropanoyl-CoA + Acceptor <=> 2-Methylprop-2-enoyl-CoA + Reduced acceptor (R02661, EC 1.3.8.1, 1.3.8.5, 1.3.99.-). Catalysed by butyryl-CoA dehydrogenase: acads; short-chain 2-methylacyl-CoA dehydrogenase: acadsb; isobutyryl-CoA dehydrogenase: acad8 (117741154).
* 2-Methylprop-2-enoyl-CoA => (S)-3-Hydroxyisobutyryl-CoA. 2-Methylprop-2-enoyl-CoA + H2O <=> (S)-3-Hydroxyisobutyryl-CoA (R04224, EC 4.2.1.17). Catalysed by enoyl-CoA hydratase: echs1; enoyl-CoA hydratase / 3-hydroxyacyl-CoA dehydrogenase / 3,2-trans-enoyl-CoA isomerase: ehhadh; enoyl-CoA hydratase / long-chain 3-hydroxyacyl-CoA dehydrogenase: hadhab.
* (S)-3-Hydroxyisobutyryl-CoA => (S)-3-Hydroxyisobutyrate. (S)-3-Hydroxyisobutyryl-CoA + H2O <=> CoA + (S)-3-Hydroxyisobutyrate (R05064, EC 3.1.2.4). Catalysed by 3-hydroxyisobutyryl-CoA hydrolase: hibch (117750488).
* (S)-3-Hydroxyisobutyrate <=> (S)-Methylmalonate semialdehyde. (S)-3-Hydroxyisobutyrate + NAD+ <=> (S)-Methylmalonate semialdehyde + NADH + H+ (R05066, EC 1.1.1.31). Catalysed by 3-hydroxyisobutyrate dehydrogenase: hibadha (117738709), hibadhb (117744990).
* (S)-Methylmalonate semialdehyde => Methylmalonate. (S)-Methylmalonate semialdehyde + NAD+ + H2O <=> Methylmalonate + NADH + H+ (R03869, EC 1.2.1.3). Catalysed by aldehyde dehydrogenase (NAD+): 117727929, 117727976, 117728097, 117728191, aldh16a1 (117734558), aldh3a2b (117743046); aldehyde dehydrogenase family 9 member A1: aldh9a1a.1 (117730125), aldh9a1b (117746252); aldehyde dehydrogenase family 7 member A1: aldh7a1 (117729427).
* Methylmalonate => (R)-Methylmalonyl-CoA. Methylmalonate + CoA + ATP <=> (R)-Methylmalonyl-CoA + AMP + Diphosphate (R03383, EC 6.2.1.-). Catalysed by malonyl-CoA/methylmalonyl-CoA synthetase: acsf3 (117728665).
* (S)-Methylmalonate semialdehyde => Methylmalonate. Methylmalonate + Hydrogen peroxide <=> (S)-Methylmalonate semialdehyde + Oxygen + H2O (R03871, EC 1.2.3.1). Catalysed by aldehyde oxidase: aox6 (117744308).
* 3-Methylcrotonyl-CoA <=> 3-Hydroxyisovaleryl-CoA. 3-Hydroxyisovaleryl-CoA <=> 3-Methylcrotonyl-CoA + H2O (R04137, EC 4.2.1.17). Catalysed by enoyl-CoA hydratase: echs1; enoyl-CoA hydratase / 3-hydroxyacyl-CoA dehydrogenase / 3,2-trans-enoyl-CoA isomerase: ehhadh; enoyl-CoA hydratase / long-chain 3-hydroxyacyl-CoA dehydrogenase: hadhab.
* Acetoacetate <=> Acetoacetyl-CoA. Succinyl-CoA + Acetoacetate <=> Succinate + Acetoacetyl-CoA (R00410, EC 2.8.3.5). Catalysed by 3-oxoacid CoA-transferase: oxct1a (117736290).
* Acetoacetate => Acetoacetyl-CoA. ATP + Acetoacetate + CoA <=> AMP + Diphosphate + Acetoacetyl-CoA (R01357, EC 6.2.1.16). Catalysed by acetoacetyl-CoA synthetase: aacs (117736260).
* L-Valine <=> 3-Methyl-2-oxobutanoic acid. L-Valine + 2-Oxoglutarate <=> 3-Methyl-2-oxobutanoic acid + L-Glutamate (R01214, EC 2.6.1.42). Catalysed by branched-chain amino acid aminotransferase: bcat1, bcat2.
* (R)-3-Amino-2-methylpropanoate <=> 2-Methyl-3-oxopropanoate. (R)-3-Amino-2-methylpropanoate + Pyruvate <=> 2-Methyl-3-oxopropanoate + L-Alanine (R02050, EC 2.6.1.40). Catalysed by alanine-glyoxylate transaminase / (R)-3-amino-2-methylpropionate-pyruvate transaminase: agxt2 (117740433).
* L-Isoleucine => (S)-3-Methyl-2-oxopentanoic acid. L-Isoleucine + H2O + Oxygen <=> (S)-3-Methyl-2-oxopentanoic acid + Ammonia + Hydrogen peroxide (R02197, EC 1.4.3.2). Catalysed by L-amino-acid oxidase: il4i1 (117741837).
* L-Isoleucine <=> (S)-3-Methyl-2-oxopentanoic acid. L-Isoleucine + 2-Oxoglutarate <=> (S)-3-Methyl-2-oxopentanoic acid + L-Glutamate (R02199, EC 2.6.1.42). Catalysed by branched-chain amino acid aminotransferase: bcat1, bcat2.
* L-3-Aminoisobutanoate <=> (S)-Methylmalonate semialdehyde. L-3-Aminoisobutanoate + 2-Oxoglutarate <=> (S)-Methylmalonate semialdehyde + L-Glutamate (R04188, EC 2.6.1.22). Catalysed by 4-aminobutyrate aminotransferase / (S)-3-amino-2-methylpropionate transaminase: abat (117735678).

## Modules complete in this genome
* Leucine degradation, leucine => acetoacetate + acetyl-CoA (M00036)
* Propanoyl-CoA metabolism, propanoyl-CoA => succinyl-CoA (M00741)
